Clusters of the STRING functional association network
Organism: Loktanella salsilacus

Mixed, incl. Branched-chain amino acid ATP-binding cassette transporter, C-terminal, and Periplasmic binding protein domain: SFK72699.1 (Amino acid/amide ABC transporter substrate-binding protein, HAAT famil); SFK72721.1 (Amino acid/amide ABC transporter membrane protein 1, HAAT family); SFK72740.1 (Amino acid/amide ABC transporter membrane protein 2, HAAT family); SFK72755.1 (Amino acid/amide ABC transporter ATP-binding protein 1, HAAT family); SFK72778.1 (Amino acid/amide ABC transporter ATP-binding protein 2, HAAT family); SFL51155.1 (Amino acid/amide ABC transporter substrate-binding protein, HAAT famil); SFL51176.1 (Amino acid/amide ABC transporter ATP-binding protein 1, HAAT family); SFL51215.1 (Amino acid/amide ABC transporter ATP-binding protein 2, HAAT family); SFL51233.1 (Amino acid/amide ABC transporter membrane protein 1, HAAT family); SFL51253.1 (Amino acid/amide ABC transporter membrane protein 2, HAAT family)
Mixed, incl. Branched-chain amino acid ATP-binding cassette transporter, C-terminal, and Leucine binding: SFL51155.1 (Amino acid/amide ABC transporter substrate-binding protein, HAAT famil); SFL51176.1 (Amino acid/amide ABC transporter ATP-binding protein 1, HAAT family); SFL51215.1 (Amino acid/amide ABC transporter ATP-binding protein 2, HAAT family); SFL51233.1 (Amino acid/amide ABC transporter membrane protein 1, HAAT family); SFL51253.1 (Amino acid/amide ABC transporter membrane protein 2, HAAT family)
Mixed, incl. Branched-chain amino acid ATP-binding cassette transporter, C-terminal, and Periplasmic binding protein domain: SFK72699.1 (Amino acid/amide ABC transporter substrate-binding protein, HAAT famil); SFK72721.1 (Amino acid/amide ABC transporter membrane protein 1, HAAT family); SFK72740.1 (Amino acid/amide ABC transporter membrane protein 2, HAAT family); SFK72755.1 (Amino acid/amide ABC transporter ATP-binding protein 1, HAAT family); SFK72778.1 (Amino acid/amide ABC transporter ATP-binding protein 2, HAAT family)
Mixed, incl. Periplasmic binding protein domain, and Branched-chain amino acid transmembrane transporter activity: SFK85101.1 (Amino acid/amide ABC transporter substrate-binding protein, HAAT famil); SFK85122.1 (Amino acid/amide ABC transporter membrane protein 1, HAAT family); SFK85141.1 (Amino acid/amide ABC transporter membrane protein 2, HAAT family); SFK85161.1 (Urea transport system ATP-binding protein); SFK85180.1 (Amino acid/amide ABC transporter ATP-binding protein 2, HAAT family)
Mixed, incl. Periplasmic binding protein, and Branched-chain amino acid ATP-binding cassette transporter, C-terminal: SFL32449.1 (Amino acid/amide ABC transporter ATP-binding protein 2, HAAT family); SFL32463.1 (Amino acid/amide ABC transporter substrate-binding protein, HAAT famil); SFL32479.1 (Amino acid/amide ABC transporter membrane protein 2, HAAT family); SFL32499.1 (Amino acid/amide ABC transporter membrane protein 1, HAAT family); SFL32521.1 (Amino acid/amide ABC transporter ATP-binding protein 1, HAAT family)
Mixed, incl. ApbE family, and Beta-propeller repeat: SFL36148.1 (Alcohol dehydrogenase (cytochrome c)); SFL36198.1 (Hypothetical protein); SFL36213.1 (ABC-2 type transport system permease protein); SFL36229.1 (ABC-2 type transport system ATP-binding protein); SFL36245.1 (PQQ-dependent catabolism-associated beta-propeller protein); SFL36262.1 (Amino acid/amide ABC transporter substrate-binding protein, HAAT famil); SFL36278.1 (Cytochrome c-550 PedF); SFL36294.1 (Amino acid ABC transporter substrate-binding protein, PAAT family); SFL36381.1 (Thiamine biosynthesis lipoprotein); SFL36398.1 (Regulator of nitric oxide reductase transcription)
Mixed, incl. Beta-lactamase activity, and WD40/YVTN repeat-like-containing domain superfamily: SFL36198.1 (Hypothetical protein); SFL36213.1 (ABC-2 type transport system permease protein); SFL36229.1 (ABC-2 type transport system ATP-binding protein); SFL36245.1 (PQQ-dependent catabolism-associated beta-propeller protein); SFL36262.1 (Amino acid/amide ABC transporter substrate-binding protein, HAAT famil)
Mixed, incl. ABC-2 transporter, and Sodium/calcium exchanger protein: SFK86276.1 (Predicted arabinose efflux permease, MFS family); SFK92377.1 (ABC-2 type transport system ATP-binding protein); SFK98820.1 (NAD(P)-dependent dehydrogenase, short-chain alcohol dehydrogenase fami); SFK98839.1 (cation:H+ antiporter); SFK98853.1 (Serine protease SohB); SFK98867.1 (ABC-2 type transport system permease protein); SFK98885.1 (ABC-2 type transport system ATP-binding protein); SFK98919.1 (TRAP transporter, DctM subunit); SFK98936.1 (TRAP-type mannitol/chloroaromatic compound transport system, small per); SFK98957.1 (TRAP-type mannitol/chloroaromatic compound transport system, substrate); SFL32593.1 (Hypothetical protein); SFL35752.1 (ABC-2 type transport system permease protein)
Mixed, incl. Sodium/calcium exchanger protein, and Periplasm: SFK98820.1 (NAD(P)-dependent dehydrogenase, short-chain alcohol dehydrogenase fami); SFK98839.1 (cation:H+ antiporter); SFK98853.1 (Serine protease SohB); SFK98919.1 (TRAP transporter, DctM subunit); SFK98936.1 (TRAP-type mannitol/chloroaromatic compound transport system, small per); SFK98957.1 (TRAP-type mannitol/chloroaromatic compound transport system, substrate)
Mixed, incl. Cell killing, and Lipoprotein metabolic process: SFL06122.1 (Phosphate starvation-inducible protein PhoH); SFL06148.1 (ORF6N domain-containing protein); ybeY (Probable rRNA maturation factor); SFL06192.1 (Magnesium and cobalt transporter); lnt (Apolipoprotein N-acyltransferase)
Mixed, incl. Nickel cation binding, and Transglutaminase-like: SFK85426.1 (Transglutaminase-like enzyme, putative cysteine protease); SFK85448.1 (Uncharacterized conserved protein, circularly permuted ATPgrasp superf); SFK85465.1 (Uncharacterized conserved protein, DUF2126 family); SFK85479.1 (Hypothetical protein); SFK91755.1 (Putative proteasome-type protease); SFK91773.1 (Transglutaminase-like enzyme, putative cysteine protease); SFK91795.1 (Uncharacterized conserved protein, Alpha-E superfamily); SFK91818.1 (Uncharacterized conserved protein, circularly permuted ATPgrasp superf); SFK91836.1 (Transglutaminase-like superfamily protein); ureG (Urease accessory protein); ureF (Urease accessory protein); ureE (Urease accessory protein); SFK91903.1 (Hypothetical protein); ureC (Urease subunit alpha); SFK91935.1 (Hypothetical protein); ureB (Urease subunit beta); ureA (Urease subunit gamma); ureD (Urease accessory protein)
Nickel cation binding: ureG (Urease accessory protein); ureF (Urease accessory protein); ureE (Urease accessory protein); ureC (Urease subunit alpha); ureB (Urease subunit beta); ureA (Urease subunit gamma)
Transglutaminase-like, and Proteasome subunit: SFK91755.1 (Putative proteasome-type protease); SFK91773.1 (Transglutaminase-like enzyme, putative cysteine protease); SFK91795.1 (Uncharacterized conserved protein, Alpha-E superfamily); SFK91818.1 (Uncharacterized conserved protein, circularly permuted ATPgrasp superf); SFK91836.1 (Transglutaminase-like superfamily protein)
Mixed, incl. Purine nucleobase metabolic process, and [2Fe-2S]-binding: SFK71652.1 (Molybdenum cofactor cytidylyltransferase); SFK71665.1 (Xanthine dehydrogenase accessory factor); SFK71682.1 (Hypothetical protein); SFK71702.1 (MoxR-like ATPase); SFK95976.1 (Carbon-monoxide dehydrogenase large subunit); SFL07031.1 (Cytosine/adenosine deaminase); SFL07080.1 (Guanine deaminase); SFL11689.1 (Uncharacterized membrane protein); SFL11705.1 (OHCU decarboxylase); SFL11721.1 (Ureidoglycolate lyase); SFL11735.1 ((S)-ureidoglycine aminohydrolase); SFL16134.1 (Transcriptional regulator, TetR family); SFL16159.1 (anti-ECFsigma factor, ChrR); SFL16175.1 (TRAP transporter, DctM subunit); SFL16190.1 (TRAP-type mannitol/chloroaromatic compound transport system, small per); SFL16205.1 (TRAP-type C4-dicarboxylate transport system, substrate-binding protein); SFL16219.1 (Carbon-monoxide dehydrogenase large subunit); SFL16230.1 (Carbon-monoxide dehydrogenase small subunit); SFL16248.1 (Carbon-monoxide dehydrogenase medium subunit); SFL16265.1 (Transcriptional regulator, TetR family); SFL16355.1 (Xanthine dehydrogenase, molybdenum binding subunit apoprotein); SFL16376.1 (Xanthine dehydrogenase YagS FAD-binding subunit); SFL16392.1 (Xanthine dehydrogenase YagT iron-sulfur-binding subunit); SFL28457.1 (Hypothetical protein); SFL28489.1 (Xanthine dehydrogenase accessory factor); SFL28503.1 (Uncharacterized conserved protein, contains von Willebrand factor type); SFL28518.1 (MoxR-like ATPase); SFL28533.1 (Carbon monoxide dehydrogenase, large subunit apoprotein); SFL28548.1 (Carbon monoxide dehydrogenase, small subunit); SFL28567.1 (Carbon monoxide dehydrogenase, medium subunit); SFL28583.1 (MHYT domain-containing protein, NO-binding membrane sensor); SFL28675.1 (Isoquinoline 1-oxidoreductase, alpha subunit); SFL28696.1 (CO or xanthine dehydrogenase, Mo-binding subunit); SFL36306.1 (Hypothetical protein); SFL36324.1 (Carbon-monoxide dehydrogenase small subunit); SFL36344.1 (Xanthine dehydrogenase, molybdenum binding subunit apoprotein); SFL36363.1 (Carbon-monoxide dehydrogenase medium subunit); SFL38113.1 (Molybdenum cofactor sulfurylase); SFL38135.1 (Xanthine dehydrogenase, molybdenum binding subunit apoprotein); SFL38156.1 (Xanthine dehydrogenase small subunit); SFL44474.1 (5-hydroxyisourate hydrolase); SFL46489.1 (Hypothetical protein); SFL46512.1 (Isoquinoline 1-oxidoreductase, beta subunit); SFL46534.1 (Isoquinoline 1-oxidoreductase, alpha subunit); SFL50069.1 (CTP:molybdopterin cytidylyltransferase MocA)
Mixed, incl. Purine nucleobase metabolic process, and [2Fe-2S]-binding: SFK71652.1 (Molybdenum cofactor cytidylyltransferase); SFK71665.1 (Xanthine dehydrogenase accessory factor); SFK71682.1 (Hypothetical protein); SFK71702.1 (MoxR-like ATPase); SFK95976.1 (Carbon-monoxide dehydrogenase large subunit); SFL07031.1 (Cytosine/adenosine deaminase); SFL07080.1 (Guanine deaminase); SFL11689.1 (Uncharacterized membrane protein); SFL11705.1 (OHCU decarboxylase); SFL11721.1 (Ureidoglycolate lyase); SFL11735.1 ((S)-ureidoglycine aminohydrolase); SFL16355.1 (Xanthine dehydrogenase, molybdenum binding subunit apoprotein); SFL16376.1 (Xanthine dehydrogenase YagS FAD-binding subunit); SFL16392.1 (Xanthine dehydrogenase YagT iron-sulfur-binding subunit); SFL28457.1 (Hypothetical protein); SFL28489.1 (Xanthine dehydrogenase accessory factor); SFL28503.1 (Uncharacterized conserved protein, contains von Willebrand factor type); SFL28518.1 (MoxR-like ATPase); SFL28533.1 (Carbon monoxide dehydrogenase, large subunit apoprotein); SFL28548.1 (Carbon monoxide dehydrogenase, small subunit); SFL28567.1 (Carbon monoxide dehydrogenase, medium subunit); SFL28583.1 (MHYT domain-containing protein, NO-binding membrane sensor); SFL28675.1 (Isoquinoline 1-oxidoreductase, alpha subunit); SFL28696.1 (CO or xanthine dehydrogenase, Mo-binding subunit); SFL36306.1 (Hypothetical protein); SFL36324.1 (Carbon-monoxide dehydrogenase small subunit); SFL36344.1 (Xanthine dehydrogenase, molybdenum binding subunit apoprotein); SFL36363.1 (Carbon-monoxide dehydrogenase medium subunit); SFL38113.1 (Molybdenum cofactor sulfurylase); SFL38135.1 (Xanthine dehydrogenase, molybdenum binding subunit apoprotein); SFL38156.1 (Xanthine dehydrogenase small subunit); SFL44474.1 (5-hydroxyisourate hydrolase); SFL46489.1 (Hypothetical protein); SFL46512.1 (Isoquinoline 1-oxidoreductase, beta subunit); SFL46534.1 (Isoquinoline 1-oxidoreductase, alpha subunit); SFL50069.1 (CTP:molybdopterin cytidylyltransferase MocA)
Mixed, incl. Aldehyde oxidase/xanthine dehydrogenase, a/b hammerhead, and [2Fe-2S]-binding: SFK71652.1 (Molybdenum cofactor cytidylyltransferase); SFK71665.1 (Xanthine dehydrogenase accessory factor); SFK71682.1 (Hypothetical protein); SFK71702.1 (MoxR-like ATPase); SFK95976.1 (Carbon-monoxide dehydrogenase large subunit); SFL07031.1 (Cytosine/adenosine deaminase); SFL16355.1 (Xanthine dehydrogenase, molybdenum binding subunit apoprotein); SFL16376.1 (Xanthine dehydrogenase YagS FAD-binding subunit); SFL16392.1 (Xanthine dehydrogenase YagT iron-sulfur-binding subunit); SFL28457.1 (Hypothetical protein); SFL28489.1 (Xanthine dehydrogenase accessory factor); SFL28503.1 (Uncharacterized conserved protein, contains von Willebrand factor type); SFL28518.1 (MoxR-like ATPase); SFL28533.1 (Carbon monoxide dehydrogenase, large subunit apoprotein); SFL28548.1 (Carbon monoxide dehydrogenase, small subunit); SFL28567.1 (Carbon monoxide dehydrogenase, medium subunit); SFL28583.1 (MHYT domain-containing protein, NO-binding membrane sensor); SFL28675.1 (Isoquinoline 1-oxidoreductase, alpha subunit); SFL28696.1 (CO or xanthine dehydrogenase, Mo-binding subunit); SFL36306.1 (Hypothetical protein); SFL36324.1 (Carbon-monoxide dehydrogenase small subunit); SFL36344.1 (Xanthine dehydrogenase, molybdenum binding subunit apoprotein); SFL36363.1 (Carbon-monoxide dehydrogenase medium subunit); SFL46489.1 (Hypothetical protein); SFL46512.1 (Isoquinoline 1-oxidoreductase, beta subunit); SFL46534.1 (Isoquinoline 1-oxidoreductase, alpha subunit); SFL50069.1 (CTP:molybdopterin cytidylyltransferase MocA)
Mixed, incl. Furfural degradation, and Uncharacterised conserved protein UCP010256: SFK71652.1 (Molybdenum cofactor cytidylyltransferase); SFK71665.1 (Xanthine dehydrogenase accessory factor); SFK71682.1 (Hypothetical protein); SFK71702.1 (MoxR-like ATPase); SFL28457.1 (Hypothetical protein); SFL28489.1 (Xanthine dehydrogenase accessory factor); SFL28503.1 (Uncharacterized conserved protein, contains von Willebrand factor type); SFL28518.1 (MoxR-like ATPase); SFL28533.1 (Carbon monoxide dehydrogenase, large subunit apoprotein); SFL28548.1 (Carbon monoxide dehydrogenase, small subunit); SFL28567.1 (Carbon monoxide dehydrogenase, medium subunit); SFL28583.1 (MHYT domain-containing protein, NO-binding membrane sensor); SFL36306.1 (Hypothetical protein); SFL36324.1 (Carbon-monoxide dehydrogenase small subunit); SFL36344.1 (Xanthine dehydrogenase, molybdenum binding subunit apoprotein); SFL36363.1 (Carbon-monoxide dehydrogenase medium subunit); SFL50069.1 (CTP:molybdopterin cytidylyltransferase MocA)
Mixed, incl. Uncharacterised conserved protein UCP010256, and XdhC- CoxI: SFK71652.1 (Molybdenum cofactor cytidylyltransferase); SFK71665.1 (Xanthine dehydrogenase accessory factor); SFK71682.1 (Hypothetical protein); SFK71702.1 (MoxR-like ATPase); SFL50069.1 (CTP:molybdopterin cytidylyltransferase MocA)
Mixed, incl. Furfural degradation, and Uncharacterised conserved protein UCP010256: SFL28457.1 (Hypothetical protein); SFL28489.1 (Xanthine dehydrogenase accessory factor); SFL28503.1 (Uncharacterized conserved protein, contains von Willebrand factor type); SFL28518.1 (MoxR-like ATPase); SFL28533.1 (Carbon monoxide dehydrogenase, large subunit apoprotein); SFL28548.1 (Carbon monoxide dehydrogenase, small subunit); SFL28567.1 (Carbon monoxide dehydrogenase, medium subunit)
Aldehyde oxidase/xanthine dehydrogenase, a/b hammerhead, and [2Fe-2S]-binding: SFK95976.1 (Carbon-monoxide dehydrogenase large subunit); SFL07031.1 (Cytosine/adenosine deaminase); SFL16355.1 (Xanthine dehydrogenase, molybdenum binding subunit apoprotein); SFL16376.1 (Xanthine dehydrogenase YagS FAD-binding subunit); SFL16392.1 (Xanthine dehydrogenase YagT iron-sulfur-binding subunit); SFL28675.1 (Isoquinoline 1-oxidoreductase, alpha subunit); SFL28696.1 (CO or xanthine dehydrogenase, Mo-binding subunit); SFL46489.1 (Hypothetical protein); SFL46512.1 (Isoquinoline 1-oxidoreductase, beta subunit); SFL46534.1 (Isoquinoline 1-oxidoreductase, alpha subunit)
Oxidoreductase molybdopterin-binding subunit, IorB-related, and [2Fe-2S]-binding: SFL28675.1 (Isoquinoline 1-oxidoreductase, alpha subunit); SFL28696.1 (CO or xanthine dehydrogenase, Mo-binding subunit); SFL46489.1 (Hypothetical protein); SFL46512.1 (Isoquinoline 1-oxidoreductase, beta subunit); SFL46534.1 (Isoquinoline 1-oxidoreductase, alpha subunit)
Radical SAM, and Mrp, conserved site: SFK73955.1 (ATP-binding protein involved in chromosome partitioning); SFK93510.1 (Threonylcarbamoyladenosine tRNA methylthiotransferase MtaB); miaB (tRNA-i(6)A37 thiotransferase enzyme MiaB); SFL13032.1 (Oxygen-independent coproporphyrinogen-3 oxidase); SFL13050.1 (XTP/dITP diphosphohydrolase); rlmN (23S rRNA m(2)A-2503 methyltransferase)
Aldehyde oxidase/xanthine dehydrogenase, and Guanine metabolic process: SFK95976.1 (Carbon-monoxide dehydrogenase large subunit); SFL07031.1 (Cytosine/adenosine deaminase); SFL16355.1 (Xanthine dehydrogenase, molybdenum binding subunit apoprotein); SFL16376.1 (Xanthine dehydrogenase YagS FAD-binding subunit); SFL16392.1 (Xanthine dehydrogenase YagT iron-sulfur-binding subunit)
Purine nucleobase metabolic process, and Aldehyde oxidase/xanthine dehydrogenase: SFL07080.1 (Guanine deaminase); SFL11689.1 (Uncharacterized membrane protein); SFL11705.1 (OHCU decarboxylase); SFL38113.1 (Molybdenum cofactor sulfurylase); SFL38135.1 (Xanthine dehydrogenase, molybdenum binding subunit apoprotein); SFL38156.1 (Xanthine dehydrogenase small subunit); SFL44474.1 (5-hydroxyisourate hydrolase)
Mixed, incl. Furfural degradation, and Aldehyde oxidase/xanthine dehydrogenase: SFL16175.1 (TRAP transporter, DctM subunit); SFL16190.1 (TRAP-type mannitol/chloroaromatic compound transport system, small per); SFL16205.1 (TRAP-type C4-dicarboxylate transport system, substrate-binding protein); SFL16219.1 (Carbon-monoxide dehydrogenase large subunit); SFL16230.1 (Carbon-monoxide dehydrogenase small subunit); SFL16248.1 (Carbon-monoxide dehydrogenase medium subunit); SFL16265.1 (Transcriptional regulator, TetR family)
Mixed, incl. ABC transporter, permease, and ABC transporter substrate-binding protein PnrA-like: SFL19286.1 (Hypothetical protein); SFL19303.1 (Hypothetical protein); SFL19320.1 (Pimeloyl-ACP methyl ester carboxylesterase); SFL19338.1 (Hypothetical protein); trpS (tryptophanyl-tRNA synthetase); SFL23764.1 (Nucleotide-binding universal stress protein, UspA family); SFL23787.1 (Fe-S cluster biogenesis protein NfuA, 4Fe-4S-binding domain); SFL23831.1 (Ribosomal-protein-alanine N-acetyltransferase); SFL23852.1 (Nucleoside-binding protein); SFL23875.1 (SnoaL-like domain-containing protein); SFL23896.1 (Nucleoside ABC transporter ATP-binding protein); SFL23914.1 (Nucleoside ABC transporter membrane protein); SFL23933.1 (Nucleoside ABC transporter membrane protein); SFL23951.1 (Hypothetical protein); SFL23971.1 (Conserved hypothetical protein); SFL38012.1 (Nucleoside-binding protein); SFL38033.1 (Nucleoside ABC transporter membrane protein); SFL38052.1 (Nucleoside ABC transporter membrane protein); SFL38094.1 (Nucleoside ABC transporter ATP-binding protein)
Mixed, incl. ABC transporter substrate-binding protein PnrA-like, and ABC transporter, permease: SFL23764.1 (Nucleotide-binding universal stress protein, UspA family); SFL23787.1 (Fe-S cluster biogenesis protein NfuA, 4Fe-4S-binding domain); SFL23831.1 (Ribosomal-protein-alanine N-acetyltransferase); SFL23852.1 (Nucleoside-binding protein); SFL23875.1 (SnoaL-like domain-containing protein); SFL23896.1 (Nucleoside ABC transporter ATP-binding protein); SFL23914.1 (Nucleoside ABC transporter membrane protein); SFL23933.1 (Nucleoside ABC transporter membrane protein); SFL23951.1 (Hypothetical protein); SFL23971.1 (Conserved hypothetical protein); SFL38012.1 (Nucleoside-binding protein); SFL38033.1 (Nucleoside ABC transporter membrane protein); SFL38052.1 (Nucleoside ABC transporter membrane protein); SFL38094.1 (Nucleoside ABC transporter ATP-binding protein)
ABC transporter substrate-binding protein PnrA-like, and ABC transporter, permease: SFL23852.1 (Nucleoside-binding protein); SFL23896.1 (Nucleoside ABC transporter ATP-binding protein); SFL23914.1 (Nucleoside ABC transporter membrane protein); SFL23933.1 (Nucleoside ABC transporter membrane protein); SFL38012.1 (Nucleoside-binding protein); SFL38033.1 (Nucleoside ABC transporter membrane protein); SFL38052.1 (Nucleoside ABC transporter membrane protein); SFL38094.1 (Nucleoside ABC transporter ATP-binding protein)
Mixed, incl. Protein acylation, and UspA: SFL23764.1 (Nucleotide-binding universal stress protein, UspA family); SFL23787.1 (Fe-S cluster biogenesis protein NfuA, 4Fe-4S-binding domain); SFL23831.1 (Ribosomal-protein-alanine N-acetyltransferase); SFL23951.1 (Hypothetical protein); SFL23971.1 (Conserved hypothetical protein)
Mixed, incl. tryptophan-tRNA ligase activity, and Nitrogen utilization: SFL19286.1 (Hypothetical protein); SFL19303.1 (Hypothetical protein); SFL19320.1 (Pimeloyl-ACP methyl ester carboxylesterase); SFL19338.1 (Hypothetical protein); trpS (tryptophanyl-tRNA synthetase)
Mixed, incl. Cell death, and Lipid homeostasis: SFK80285.1 (TIGR00659 family protein); SFK80306.1 (Putative effector of murein hydrolase LrgA, UPF0299 family); SFK80324.1 (Hypothetical protein); SFK91248.1 (Hypothetical protein); SFK91263.1 (Uncharacterized membrane protein); SFL36076.1 (Phosphatidylglycerol lysyltransferase); SFL58613.1 (Helix-turn-helix domain-containing protein); SFL58651.1 (Hypothetical protein); SFL58676.1 (Hypothetical protein); SFL58705.1 (Hypothetical protein); SFL61497.1 (Phosphatidylglycerol lysyltransferase); SFL73829.1 (Glycosyl transferases group 1)
Mixed, incl. Lipid homeostasis, and Glycosyl transferases group 1: SFL36076.1 (Phosphatidylglycerol lysyltransferase); SFL58613.1 (Helix-turn-helix domain-containing protein); SFL58651.1 (Hypothetical protein); SFL58676.1 (Hypothetical protein); SFL58705.1 (Hypothetical protein); SFL61497.1 (Phosphatidylglycerol lysyltransferase); SFL73829.1 (Glycosyl transferases group 1)
Cell death, and Predicted integral membrane protein DUF2189: SFK80285.1 (TIGR00659 family protein); SFK80306.1 (Putative effector of murein hydrolase LrgA, UPF0299 family); SFK80324.1 (Hypothetical protein); SFK91248.1 (Hypothetical protein); SFK91263.1 (Uncharacterized membrane protein)
Mixed, incl. Integrase-like, catalytic domain superfamily, and Proteinase inhibitor I78: SFK74664.1 (Putative SOS response-associated peptidase YedK); SFK88653.1 (Hypothetical protein); SFK88667.1 (Protein of unknown function); SFK88682.1 (Hypothetical protein); SFK88710.1 (Hypothetical protein); SFK88727.1 (Hypothetical protein); SFK88742.1 (Phage integrase family protein); SFK88758.1 (Hypothetical protein); SFK97588.1 (Rubrerythrin); SFK97601.1 (OST-HTH/LOTUS domain-containing protein); SFK97615.1 (Peroxiredoxin); SFK97625.1 (Hypothetical protein); SFK97655.1 (Peptidase inhibitor I78 family protein); SFK97669.1 (Peptidase inhibitor I78 family protein); SFK98976.1 (Phage integrase family protein); SFK99010.1 (Hypothetical protein); SFL21776.1 (Hypothetical protein); SFL28789.1 (TIGR02453 family protein); SFL28807.1 (Uncharacterized NAD(P)/FAD-binding protein YdhS); SFL42561.1 (Hypothetical protein); SFL46560.1 (Metal-dependent hydrolase, endonuclease/exonuclease/phosphatase family); SFL46584.1 (Hypothetical protein); SFL48486.1 (Site-specific recombinase XerD); SFL55223.1 (Hypothetical protein); SFL58369.1 (Hypothetical protein); SFL58391.1 (Site-specific recombinase XerD); SFL58419.1 (Predicted dehydrogenase); SFL65565.1 (Hypothetical protein); SFL65590.1 (Putative SOS response-associated peptidase YedK)
Mixed, incl. Proteinase inhibitor I78, and Integrase-like, catalytic domain superfamily: SFK88653.1 (Hypothetical protein); SFK88667.1 (Protein of unknown function); SFK88682.1 (Hypothetical protein); SFK97588.1 (Rubrerythrin); SFK97601.1 (OST-HTH/LOTUS domain-containing protein); SFK97615.1 (Peroxiredoxin); SFK97625.1 (Hypothetical protein); SFK97655.1 (Peptidase inhibitor I78 family protein); SFK97669.1 (Peptidase inhibitor I78 family protein); SFK98976.1 (Phage integrase family protein); SFK99010.1 (Hypothetical protein); SFL21776.1 (Hypothetical protein); SFL28789.1 (TIGR02453 family protein); SFL28807.1 (Uncharacterized NAD(P)/FAD-binding protein YdhS); SFL46560.1 (Metal-dependent hydrolase, endonuclease/exonuclease/phosphatase family); SFL46584.1 (Hypothetical protein); SFL48486.1 (Site-specific recombinase XerD); SFL58419.1 (Predicted dehydrogenase)
